Organism: Acer truncatum
Source: MapMan bin assignment (PLAZA 5.0)

Non-photorespiratory (6):
Atru.chr3.957, Atru.chr3.969, Atru.chr1.2774, Atru.chr13.755, Atru.chr9.579, Atru.chr5.2583

Cysteine (7):
Atru.chr1.2329, Atru.chr11.1489, Atru.chr2.3663, Atru.chr2.714, Atru.chr3.955, Atru.chr3.966, Atru.chr4.1459

Glycine (4):
Atru.chr13.1304, Atru.chr3.1574, Atru.chr3.1592, Atru.chr4.1577

MapMan bin: Amino acid metabolism > biosynthesis > serine family
Identifier: 4.1.4
Parent bin: Amino acid metabolism > biosynthesis
Child terms with annotated genes: Amino acid metabolism > biosynthesis > serine family > non-photorespiratory serine (6); Amino acid metabolism > biosynthesis > serine family > cysteine (7); Amino acid metabolism > biosynthesis > serine family > glycine (4)
